Spermidine biosynthesis in Candidatus Pantoea deserta

Class: Amine and polyamine biosynthesis. Proteins placed by automatic annotation (unreviewed entries).

Sub-pathway: spermidine from putrescine
Step 1 of 1: spermidine synthase (EC 2.5.1.16). Genes: speE (BBB56_00325, A0A3N4P7Q4)
  S-adenosyl 3-(methylsulfanyl)propylamine + putrescine = S-methyl-5'-thioadenosine + spermidine + H(+) [RHEA:12721]
